A KEGG organism pathway
Organism: Theropithecus gelada (gelada) (Eukaryotes > Animals > Mammals > Primates)
Projected from a reference pathway through KEGG orthologs, so not all of it need apply to this organism.

Reaction sequence 1
(1) Glycine => 5-Aminolevulinate. Succinyl-CoA + Glycine <=> 5-Aminolevulinate + CoA + CO2 (R00830, EC 2.3.1.37). Catalysed by 5-aminolevulinate synthase: ALAS2 (112615628), ALAS1 (112619337).
(2) 5-Aminolevulinate => Porphobilinogen. 2 5-Aminolevulinate <=> Porphobilinogen + 2 H2O (R00036, EC 4.2.1.24). Catalysed by porphobilinogen synthase: ALAD (112608080).
(3) Porphobilinogen => Hydroxymethylbilane. 4 Porphobilinogen + H2O <=> Hydroxymethylbilane + 4 Ammonia (R00084, EC 2.5.1.61). Catalysed by hydroxymethylbilane synthase: HMBS (112606259).
(4) Hydroxymethylbilane => Uroporphyrinogen III. Hydroxymethylbilane <=> Uroporphyrinogen III + H2O (R03165, EC 4.2.1.75). Catalysed by uroporphyrinogen-III synthase: UROS (112631125).
(5) Uroporphyrinogen III => Coproporphyrinogen III. Uroporphyrinogen III <=> Coproporphyrinogen III + 4 CO2 (R03197, EC 4.1.1.37). Catalysed by uroporphyrinogen decarboxylase: UROD (112622408).
(6) Coproporphyrinogen III => Protoporphyrinogen IX. Coproporphyrinogen III + Oxygen <=> Protoporphyrinogen IX + 2 CO2 + 2 H2O (R03220, EC 1.3.3.3). Catalysed by coproporphyrinogen III oxidase: CPOX (112619686).
(7) Protoporphyrinogen IX => Protoporphyrin. Protoporphyrinogen IX + 3 Oxygen <=> Protoporphyrin + 3 Hydrogen peroxide (R03222, EC 1.3.3.4). Catalysed by protoporphyrinogen/coproporphyrinogen III oxidase: PPOX (112621929).
(8) Protoporphyrin => Heme. Protoporphyrin + Fe2+ <=> Heme + 2 H+ (R00310, EC 4.98.1.1). Catalysed by protoporphyrin/coproporphyrin ferrochelatase: FECH (112611429).

Reaction sequence 2 (genes listed for only part of it)
(1) L-Glutamyl-tRNA(Glu) => (S)-4-Amino-5-oxopentanoate. Reaction R04109. No gene is listed for this step.
(2) (S)-4-Amino-5-oxopentanoate => 5-Aminolevulinate. Reaction R02272. No gene is listed for this step.
(3) 5-Aminolevulinate => Porphobilinogen. Reaction R00036 (ALAD), as in step 2 of reaction sequence 1.
(4) Porphobilinogen => Hydroxymethylbilane. Reaction R00084 (HMBS), as in step 3 of reaction sequence 1.
(5) Hydroxymethylbilane => Uroporphyrinogen III. Reaction R03165 (UROS), as in step 4 of reaction sequence 1.
(6) Uroporphyrinogen III => Coproporphyrinogen III. Reaction R03197 (UROD), as in step 5 of reaction sequence 1.
(7) Coproporphyrinogen III => Coproporphyrin III. Coproporphyrinogen III + 3 Oxygen <=> Coproporphyrin III + 3 Hydrogen peroxide (R04178, EC 1.3.3.15). Catalysed by protoporphyrinogen/coproporphyrinogen III oxidase: PPOX.
(8) Coproporphyrin III => Fe-coproporphyrin III. Fe-coproporphyrin III + 2 H+ <=> Coproporphyrin III + Fe2+ (R11329, EC 4.99.1.9). Catalysed by protoporphyrin/coproporphyrin ferrochelatase: FECH.
(9) Fe-coproporphyrin III => Heme. Reaction R11522. No gene is listed for this step.

Further reactions
* L-Glutamate => L-Glutamyl-tRNA(Glu). tRNA(Glu) + L-Glutamate + ATP <=> L-Glutamyl-tRNA(Glu) + Diphosphate + AMP (R05578, EC 6.1.1.17). Catalysed by glutamyl-tRNA synthetase: EARS2 (112614546); bifunctional glutamyl/prolyl-tRNA synthetase: EPRS1 (112620431).
* Cob(II)yrinate a,c diamide => Adenosyl cobyrinate a,c diamide. 2 ATP + 2 Cob(II)yrinate a,c diamide + [Reduced NADPH---hemoprotein reductase] <=> 2 Triphosphate + 2 Adenosyl cobyrinate a,c diamide + [Oxidized NADPH---hemoprotein reductase] (R12184, EC 2.5.1.17). Catalysed by cob(I)alamin adenosyltransferase: MMAB (112634716).
* Cob(I)yrinate a,c diamide => Adenosyl cobyrinate a,c diamide. Cob(I)yrinate a,c diamide + ATP <=> Adenosyl cobyrinate a,c diamide + Triphosphate (R05220, EC 2.5.1.17). Catalysed by cob(I)alamin adenosyltransferase: MMAB.
* Uroporphyrinogen I => Coproporphyrinogen I. Uroporphyrinogen I <=> Coproporphyrinogen I + 4 CO2 (R04972, EC 4.1.1.37). Catalysed by uroporphyrinogen decarboxylase: UROD.
* Heme <=> Biliverdin + Fe2+. Heme + 3 [Reduced NADPH---hemoprotein reductase] + 3 Oxygen <=> Biliverdin + CO + Fe2+ + 3 [Oxidized NADPH---hemoprotein reductase] + 3 H2O (R00311, EC 1.14.14.18). Catalysed by heme oxygenase 1: HMOX1 (112633215); heme oxygenase 2: HMOX2 (112613931).
* Fe2+ => Fe3+. Oxygen + 4 Fe2+ + 4 H+ <=> 4 Fe3+ + 2 H2O (R00078, EC 1.16.3.1). Catalysed by ferritin heavy chain: FTH1 (112605688), 112625132, 112635101; ceruloplasmin: CP (112618061), 112619490; ferritin light chain: FTL (112613607); hephaestin: HEPHL1 (112606668), HEPH (112616223); ferritin, mitochondrial: FTMT (112626647); frataxin: FXN (112608225).
* Biliverdin => Bilirubin. Bilirubin + NAD+ <=> Biliverdin + NADH + H+ (R02391, EC 1.3.1.24). Catalysed by biliverdin reductase: BLVRA (112621432); biliverdin reductase / flavin reductase: BLVRB (112613110).
* Bilirubin => Bilirubin beta-diglucuronide. 2 UDP-glucuronate + Bilirubin <=> 2 UDP + Bilirubin beta-diglucuronide (R02389, EC 2.4.1.17). Catalysed by glucuronosyltransferase: 112614480, 112614481, 112615319, 112624278, 112624279, 112624280, 112624281, 112624282, UGT2B4 (112624284), UGT2A3 (112624285), 112624646, 112624786, 112624823, UGT1A6 (112636116).
* Bilirubin beta-diglucuronide => D-Urobilinogen. Bilirubin beta-diglucuronide + 2 H2O + 3 Reduced acceptor <=> D-Urobilinogen + 2 D-Glucuronate + 3 Acceptor (R04979, EC 3.2.1.31). Catalysed by beta-glucuronidase: 112620246, 112620249.
* Biliverdin => Bilirubin. Bilirubin + NADP+ <=> Biliverdin + NADPH + H+ (R02393, EC 1.3.1.24). Catalysed by biliverdin reductase: BLVRA; biliverdin reductase / flavin reductase: BLVRB.
* Heme => Cytochrome c. Cytochrome c <=> Apocytochrome c + Heme (R02480, EC 4.4.1.17). Catalysed by cytochrome c heme-lyase: 112615563.
* Heme => Heme O. Heme + H2O + trans,trans-Farnesyl diphosphate <=> Heme O + Diphosphate (R07411, EC 2.5.1.141). Catalysed by heme o synthase: COX10 (112609845).
* Heme O => Heme A. Heme O + H2O + 2 Acceptor <=> Heme A + 2 Reduced acceptor (R07412, EC 1.17.99.9). Catalysed by heme a synthase: COX15 (112631238).
* Cob(I)alamin => Cobamide coenzyme. ATP + Cob(I)alamin <=> Triphosphate + Cobamide coenzyme (R01492, EC 2.5.1.17). Catalysed by cob(I)alamin adenosyltransferase: MMAB.
* Cobinamide => Adenosyl cobinamide. ATP + Cobinamide <=> Triphosphate + Adenosyl cobinamide (R07268, EC 2.5.1.17). Catalysed by cob(I)alamin adenosyltransferase: MMAB.

The pathway described above: Porphyrin metabolism - Theropithecus gelada (gelada)
KEGG pathway tge00860
Class: Metabolism > Metabolism of cofactors and vitamins

Modules complete in this genome
* Heme biosynthesis, animals and fungi, glycine => heme (M00868)
